A KEGG organism pathway
Organism: Paenibacillus sonchi (Prokaryotes > Bacteria > Bacilli > Paenibacillus)
Projected from a reference pathway through KEGG orthologs, so not all of it need apply to this organism.

[Reactions]
  UDP-N-acetyl-alpha-D-glucosamine => UDP-N-acetyl-3-(1-carboxyvinyl)-D-glucosamine. Phosphoenolpyruvate + UDP-N-acetyl-alpha-D-glucosamine <=> UDP-N-acetyl-3-(1-carboxyvinyl)-D-glucosamine + Orthophosphate (R00660, EC 2.5.1.7). Catalysed by UDP-N-acetylglucosamine 1-carboxyvinyltransferase: murA (JI735_00680), murA (JI735_06330), JI735_09250.
  UDP-N-acetyl-3-(1-carboxyvinyl)-D-glucosamine => UDP-N-acetylmuramate. UDP-N-acetylmuramate + NAD+ <=> UDP-N-acetyl-3-(1-carboxyvinyl)-D-glucosamine + NADH + H+ (R03191, EC 1.3.1.98). Catalysed by UDP-N-acetylmuramate dehydrogenase: murB (JI735_25650).
  UDP-N-acetylmuramate => UDP-N-acetylmuramoyl-L-alanine. ATP + UDP-N-acetylmuramate + L-Alanine <=> ADP + Orthophosphate + UDP-N-acetylmuramoyl-L-alanine (R03193, EC 6.3.2.8). Catalysed by UDP-N-acetylmuramate--alanine ligase: JI735_01895.
  UDP-N-acetylmuramoyl-L-alanine => UDP-N-acetylmuramoyl-L-alanyl-D-glutamate. ATP + UDP-N-acetylmuramoyl-L-alanine + D-Glutamate <=> ADP + Orthophosphate + UDP-N-acetylmuramoyl-L-alanyl-D-glutamate (R02783, EC 6.3.2.9). Catalysed by UDP-N-acetylmuramoylalanine--D-glutamate ligase: JI735_00695.
  UDPMurNAc(oyl-L-Ala-D-gamma-Glu-L-Lys-D-Ala-D-Ala) + di-trans,poly-cis-Undecaprenyl phosphate => MurAc(oyl-L-Ala-D-gamma-Glu-L-Lys-D-Ala-D-Ala)-diphospho-undecaprenol. UDPMurNAc(oyl-L-Ala-D-gamma-Glu-L-Lys-D-Ala-D-Ala) + di-trans,poly-cis-Undecaprenyl phosphate <=> UMP + MurAc(oyl-L-Ala-D-gamma-Glu-L-Lys-D-Ala-D-Ala)-diphospho-undecaprenol (R05629, EC 2.7.8.13). Catalysed by phospho-N-acetylmuramoyl-pentapeptide-transferase: JI735_00700.
  UDP-N-acetylmuramoyl-L-alanyl-D-glutamate => UDP-N-acetylmuramoyl-L-alanyl-gamma-D-glutamyl-meso-2,6-diaminopimelate. ATP + UDP-N-acetylmuramoyl-L-alanyl-D-glutamate + meso-2,6-Diaminoheptanedioate <=> ADP + Orthophosphate + UDP-N-acetylmuramoyl-L-alanyl-gamma-D-glutamyl-meso-2,6-diaminopimelate (R02788, EC 6.3.2.13). Catalysed by UDP-N-acetylmuramoyl-L-alanyl-D-glutamate--2,6-diaminopimelate ligase: JI735_00710.
  UDP-N-acetylmuramoyl-L-alanyl-D-glutamyl-6-carboxy-L-lysyl-D-alanyl-D-alanine + di-trans,poly-cis-Undecaprenyl phosphate => Undecaprenyl-diphospho-N-acetylmuramoyl-L-alanyl-D-glutamyl-meso-2,6-diaminopimeloyl-D-alanyl-D-alanine. UDP-N-acetylmuramoyl-L-alanyl-D-glutamyl-6-carboxy-L-lysyl-D-alanyl-D-alanine + di-trans,poly-cis-Undecaprenyl phosphate <=> UMP + Undecaprenyl-diphospho-N-acetylmuramoyl-L-alanyl-D-glutamyl-meso-2,6-diaminopimeloyl-D-alanyl-D-alanine (R05630, EC 2.7.8.13). Catalysed by phospho-N-acetylmuramoyl-pentapeptide-transferase: JI735_00700.
  UDP-N-acetyl-3-(1-carboxyvinyl)-D-glucosamine => UDP-N-acetylmuramate. UDP-N-acetylmuramate + NADP+ <=> UDP-N-acetyl-3-(1-carboxyvinyl)-D-glucosamine + NADPH + H+ (R03192, EC 1.3.1.98). Catalysed by UDP-N-acetylmuramate dehydrogenase: murB.
  D-Alanine <=> D-Alanyl-D-alanine. ATP + 2 D-Alanine <=> ADP + Orthophosphate + D-Alanyl-D-alanine (R01150, EC 6.3.2.4). Catalysed by D-alanine-D-alanine ligase: JI735_12120.
  trans,trans-Farnesyl diphosphate => di-trans,poly-cis-Undecaprenyl diphosphate. trans,trans-Farnesyl diphosphate + 8 Isopentenyl diphosphate <=> di-trans,poly-cis-Undecaprenyl diphosphate + 8 Diphosphate (R06447, EC 2.5.1.31). Catalysed by undecaprenyl diphosphate synthase: JI735_27950.
  di-trans,poly-cis-Undecaprenyl diphosphate => di-trans,poly-cis-Undecaprenyl phosphate. di-trans,poly-cis-Undecaprenyl diphosphate + H2O <=> di-trans,poly-cis-Undecaprenyl phosphate + Orthophosphate (R05627, EC 3.6.1.27). Catalysed by undecaprenyl-diphosphatase: JI735_19940.

[Other genes on the map]
  JI735_26340: PBP1A family penicillin-binding protein [K12555; EC 2.4.99.28, 3.4.16.4]
  JI735_09190: PBP1A family penicillin-binding protein [K21464; EC 2.4.99.28, 3.4.16.4]
  spoVE (JI735_00690): stage V sporulation protein E [K03588; EC 2.4.99.28]
  ftsW (JI735_27270): putative lipid II flippase FtsW [K03588; EC 2.4.99.28]
  JI735_06435: rod shape-determining protein RodA [K05837; EC 2.4.99.28]
  JI735_00720: PASTA domain-containing protein [K08724]
  JI735_03295: penicillin-binding protein 2 [K21465]
  JI735_09060: D-alanyl-D-alanine carboxypeptidase [K07258; EC 3.4.16.4]
  JI735_30825: D-alanyl-D-alanine carboxypeptidase [K07258; EC 3.4.16.4]
  JI735_06665: M15 family metallopeptidase [K07260; EC 3.4.17.14]
  JI735_24515: D-Ala-D-Ala carboxypeptidase VanY [K07260; EC 3.4.17.14]
  JI735_27315: penicillin-binding protein [K03693]

The pathway described above: Peptidoglycan biosynthesis - Paenibacillus sonchi
KEGG pathway pson00550
Class: Metabolism > Glycan biosynthesis and metabolism
